Organism: Nocardia coubleae. Proteins placed by automatic annotation (unreviewed entries).

Sub-pathway: UDP from UMP (UMPK route)
Step 1 of 1: UMP kinase (EC 2.7.4.22). Genes: pyrH (HGA10_19015, A0A846WAI2)
  UMP + ATP = UDP + ADP [RHEA:24400]

Sub-pathway: CTP from UDP
Step 2 of 2: CTP synthase (glutamine hydrolyzing) (EC 6.3.4.2). Genes: pyrG (HGA10_07595, A0A846W3G0)
  UTP + L-glutamine + ATP + H2O = CTP + L-glutamate + ADP + phosphate + 2 H(+) [RHEA:26426]
  UTP + NH4(+) + ATP = CTP + ADP + phosphate + 2 H(+) [RHEA:16597]
  L-glutamine + H2O = L-glutamate + NH4(+) [RHEA:15889]

Pathway: CTP biosynthesis via de novo pathway (pyrimidine metabolism) in Nocardia coubleae.
